Organism: Litoreibacter roseus. Proteins placed by automatic annotation (unreviewed entries).

Sub-pathway: succinyl-CoA from propanoyl-CoA
Step 1 of 3: propionyl-CoA carboxylase (EC 6.4.1.3). Genes: pccA (KIN_27590, A0A6N6JHY8)
  propanoyl-CoA + hydrogencarbonate + ATP = (S)-methylmalonyl-CoA + ADP + phosphate + H(+) [RHEA:23720]

Pathway: propanoyl-CoA degradation (metabolic intermediate metabolism) in Litoreibacter roseus.
